Gluconeogenesis in Maritalea mobilis

Class: Carbohydrate biosynthesis. Proteins placed by automatic annotation (unreviewed entries).

Member: glucose-6-phosphate isomerase (EC 5.3.1.9). Genes: pgi (ATL17_0245, A0A4R6VU86)
  alpha-D-glucose 6-phosphate = beta-D-fructose 6-phosphate [RHEA:11816]
Member: triose-phosphate isomerase (EC 5.3.1.1). Genes: tpiA (ATL17_0334, A0A4R6VSD1)
  D-glyceraldehyde 3-phosphate = dihydroxyacetone phosphate [RHEA:18585]
Member: phosphoenolpyruvate carboxykinase (ATP) (EC 4.1.1.49). Genes: pckA (ATL17_3198, A0A4R6VHN6)
  oxaloacetate + ATP = phosphoenolpyruvate + ADP + CO2 [RHEA:18617]
Member: pyruvate carboxylase (EC 6.4.1.1). Genes: ATL17_2703 (A0A4R6VF44)
  hydrogencarbonate + pyruvate + ATP = oxaloacetate + ADP + phosphate + H(+) [RHEA:20844]
